Pathway: Nicotinate and nicotinamide metabolism - Fuerstiella marisgermanici
KEGG pathway fmr00760
Organism: Fuerstiella marisgermanici (Prokaryotes > Bacteria > Planctomycetota > Fuerstiella)
Derived from the reference map by orthology, which does not show that the pathway is active here.
Class: Metabolism > Metabolism of cofactors and vitamins

NAD biosynthesis, aspartate => quinolinate => NAD (module M00115, complete in this genome):
(1) L-Aspartate => Iminoaspartate. L-Aspartate + Oxygen <=> Iminoaspartate + Hydrogen peroxide (R00481, EC 1.4.3.16). Catalysed by L-aspartate oxidase: nadB (Fuma_04092).
(2) Iminoaspartate => Quinolinate. Quinolinate + 2 H2O + Orthophosphate <=> Iminoaspartate + Glycerone phosphate (R04292, EC 2.5.1.72). Catalysed by quinolinate synthase: nadA (Fuma_00887).
(3) Quinolinate => Nicotinate D-ribonucleotide. Nicotinate D-ribonucleotide + Diphosphate + CO2 <=> Quinolinate + 5-Phospho-alpha-D-ribose 1-diphosphate (R03348, EC 2.4.2.19). Catalysed by nicotinate-nucleotide pyrophosphorylase (carboxylating): nadC (Fuma_00372).
(4) Nicotinate D-ribonucleotide <=> Deamino-NAD+. ATP + Nicotinate D-ribonucleotide <=> Diphosphate + Deamino-NAD+ (R03005, EC 2.7.7.18). Catalysed by nicotinate-nucleotide adenylyltransferase: nadD (Fuma_03529).
(5) Deamino-NAD+ => NAD+. ATP + Deamino-NAD+ + L-Glutamine + H2O <=> AMP + Diphosphate + NAD+ + L-Glutamate (R00257, EC 6.3.5.1). Catalysed by NAD+ synthase (glutamine-hydrolysing): nadE (Fuma_03243).

Further reactions:
Succinate semialdehyde => Succinate. Succinate semialdehyde + NAD+ + H2O <=> Succinate + NADH + H+ (R00713, EC 1.2.1.16). Catalysed by succinate-semialdehyde dehydrogenase / glutarate-semialdehyde dehydrogenase: gabD_1 (Fuma_01884), gabD_2 (Fuma_03241).
Succinate semialdehyde => Succinate. Succinate semialdehyde + NADP+ + H2O <=> Succinate + NADPH + H+ (R00714, EC 1.2.1.16, 1.2.1.79). Catalysed by succinate-semialdehyde dehydrogenase / glutarate-semialdehyde dehydrogenase: gabD_1, gabD_2.
Nicotinate D-ribonucleotide => Nicotinate D-ribonucleoside. Nicotinate D-ribonucleotide + H2O <=> Nicotinate D-ribonucleoside + Orthophosphate (R03346, EC 3.1.3.5). Catalysed by 5'-nucleotidase: nagD (Fuma_00350); 5'/3'-nucleotidase: surE (Fuma_04350).
Nicotinate D-ribonucleoside <=> Nicotinate. Nicotinate D-ribonucleoside + Orthophosphate <=> Nicotinate + alpha-D-Ribose 1-phosphate + H+ (R02295, EC 2.4.2.1). Catalysed by purine-nucleoside phosphorylase: punA_2 (Fuma_05865), punA_1 (Fuma_00418).
Deamino-NAD+ => Nicotinate D-ribonucleotide. Deamino-NAD+ + H2O <=> AMP + Nicotinate D-ribonucleotide (R03004, EC 3.6.1.9). Catalysed by nucleoside triphosphate diphosphatase: mazG (Fuma_03609).
NAD+ => Nicotinamide D-ribonucleotide. NAD+ + H2O <=> AMP + Nicotinamide D-ribonucleotide (R00103, EC 3.6.1.9). Catalysed by nucleoside triphosphate diphosphatase: mazG.
Nicotinamide D-ribonucleotide <=> NAD+. ATP + Nicotinamide D-ribonucleotide <=> Diphosphate + NAD+ (R00137, EC 2.7.7.18). Catalysed by nicotinate-nucleotide adenylyltransferase: nadD.
NAD+ => NADP+. ATP + NAD+ <=> ADP + NADP+ (R00104, EC 2.7.1.23). Catalysed by NAD+ kinase: ppnK (Fuma_00613).
NAD+ <=> NADP+. NADPH + NAD+ <=> NADP+ + NADH (R00112, EC 1.6.1.1). Catalysed by NAD(P) transhydrogenase: sthA_3 (Fuma_05131), sthA_2 (Fuma_04682).
NAD+ <=> NADP+. NADPH + NAD+ + H+ <=> NADP+ + NADH + H+ (R13176, EC 7.1.1.1). Catalysed by proton-translocating NAD(P)+ transhydrogenase subunit alpha: pntAA (Fuma_03401), pntA (Fuma_03571); proton-translocating NAD(P)+ transhydrogenase subunit beta: pntB (Fuma_03570).
Nicotinamide D-ribonucleotide => Nicotinate D-ribonucleotide. Nicotinamide D-ribonucleotide + H2O <=> Nicotinate D-ribonucleotide + Ammonia (R02322, EC 3.5.1.42). Catalysed by nicotinamide-nucleotide amidase: pncC (Fuma_01253).
Nicotinamide D-ribonucleotide => Nicotinamide-beta-riboside. Nicotinamide D-ribonucleotide + H2O <=> Nicotinamide-beta-riboside + Orthophosphate (R02323, EC 3.1.3.5). Catalysed by 5'-nucleotidase: nagD; 5'/3'-nucleotidase: surE.
Nicotinamide-beta-riboside <=> Nicotinamide. Nicotinamide-beta-riboside + Orthophosphate <=> Nicotinamide + alpha-D-Ribose 1-phosphate (R02294, EC 2.4.2.1). Catalysed by purine-nucleoside phosphorylase: punA_2, punA_1.

Modules complete in this genome:
NAD biosynthesis, aspartate => quinolinate => NAD (M00115)
